Organism: Daucus carota
Source: PlantRegMap (part 1 of 2)
Method: promoter scan with the factor's binding motif, no further support

Genes with the motif in their promoter (4008):
DCAR_000070 DCAR_000072 DCAR_000078 DCAR_000125 DCAR_000127 DCAR_000172 DCAR_000231 DCAR_000285 DCAR_000296 DCAR_000309 DCAR_000312 DCAR_000350 DCAR_000362 DCAR_000376 DCAR_000380 DCAR_000466 DCAR_000474 DCAR_000476 DCAR_000480 DCAR_000505 DCAR_000511 DCAR_000526 DCAR_000546 DCAR_000551 DCAR_000567
DCAR_000579 DCAR_000581 DCAR_000582 DCAR_000590 DCAR_000592 DCAR_000599 DCAR_000603 DCAR_000611 DCAR_000621 DCAR_000640 DCAR_000642 DCAR_000645 DCAR_000646 DCAR_000664 DCAR_000672 DCAR_000689 DCAR_000699 DCAR_000700 DCAR_000702 DCAR_000706 DCAR_000726 DCAR_000727 DCAR_000731 DCAR_000745 DCAR_000747
DCAR_000749 DCAR_000759 DCAR_000770 DCAR_000779 DCAR_000786 DCAR_000815 DCAR_000816 DCAR_000833 DCAR_000836 DCAR_000843 DCAR_000856 DCAR_000857 DCAR_000858 DCAR_000859 DCAR_000866 DCAR_000879 DCAR_000881 DCAR_000883 DCAR_000892 DCAR_000900 DCAR_000943 DCAR_000947 DCAR_000955 DCAR_000975 DCAR_000997
DCAR_001033 DCAR_001040 DCAR_001041 DCAR_001042 DCAR_001058 DCAR_001070 DCAR_001087 DCAR_001092 DCAR_001097 DCAR_001107 DCAR_001128 DCAR_001132 DCAR_001136 DCAR_001141 DCAR_001144 DCAR_001150 DCAR_001172 DCAR_001180 DCAR_001193 DCAR_001197 DCAR_001198 DCAR_001212 DCAR_001220 DCAR_001231 DCAR_001233
DCAR_001235 DCAR_001255 DCAR_001274 DCAR_001283 DCAR_001289 DCAR_001294 DCAR_001307 DCAR_001311 DCAR_001340 DCAR_001343 DCAR_001355 DCAR_001360 DCAR_001368 DCAR_001394 DCAR_001395 DCAR_001398 DCAR_001403 DCAR_001408 DCAR_001409 DCAR_001415 DCAR_001417 DCAR_001439 DCAR_001449 DCAR_001467 DCAR_001472
DCAR_001475 DCAR_001481 DCAR_001487 DCAR_001509 DCAR_001520 DCAR_001522 DCAR_001543 DCAR_001559 DCAR_001580 DCAR_001584 DCAR_001593 DCAR_001599 DCAR_001610 DCAR_001634 DCAR_001659 DCAR_001665 DCAR_001667 DCAR_001673 DCAR_001678 DCAR_001720 DCAR_001729 DCAR_001733 DCAR_001745 DCAR_001789 DCAR_001793
DCAR_001794 DCAR_001802 DCAR_001806 DCAR_001818 DCAR_001823 DCAR_001824 DCAR_001828 DCAR_001845 DCAR_001847 DCAR_001851 DCAR_001853 DCAR_001857 DCAR_001864 DCAR_001881 DCAR_001890 DCAR_001898 DCAR_001920 DCAR_001926 DCAR_001927 DCAR_001946 DCAR_001956 DCAR_001959 DCAR_001960 DCAR_001961 DCAR_001982
DCAR_001987 DCAR_001991 DCAR_002002 DCAR_002005 DCAR_002008 DCAR_002009 DCAR_002012 DCAR_002017 DCAR_002029 DCAR_002033 DCAR_002035 DCAR_002038 DCAR_002041 DCAR_002043 DCAR_002069 DCAR_002084 DCAR_002091 DCAR_002098 DCAR_002108 DCAR_002112 DCAR_002114 DCAR_002130 DCAR_002153 DCAR_002154 DCAR_002158
DCAR_002175 DCAR_002176 DCAR_002178 DCAR_002179 DCAR_002185 DCAR_002192 DCAR_002195 DCAR_002199 DCAR_002207 DCAR_002212 DCAR_002213 DCAR_002224 DCAR_002225 DCAR_002227 DCAR_002231 DCAR_002241 DCAR_002245 DCAR_002264 DCAR_002265 DCAR_002272 DCAR_002273 DCAR_002276 DCAR_002282 DCAR_002293 DCAR_002302
DCAR_002305 DCAR_002308 DCAR_002309 DCAR_002318 DCAR_002330 DCAR_002336 DCAR_002350 DCAR_002358 DCAR_002369 DCAR_002386 DCAR_002396 DCAR_002411 DCAR_002417 DCAR_002419 DCAR_002421 DCAR_002427 DCAR_002429 DCAR_002434 DCAR_002443 DCAR_002450 DCAR_002455 DCAR_002457 DCAR_002469 DCAR_002476 DCAR_002481
DCAR_002482 DCAR_002484 DCAR_002488 DCAR_002502 DCAR_002525 DCAR_002527 DCAR_002532 DCAR_002536 DCAR_002539 DCAR_002550 DCAR_002554 DCAR_002557 DCAR_002589 DCAR_002590 DCAR_002594 DCAR_002596 DCAR_002597 DCAR_002598 DCAR_002599 DCAR_002602 DCAR_002603 DCAR_002612 DCAR_002633 DCAR_002642 DCAR_002647
DCAR_002668 DCAR_002675 DCAR_002681 DCAR_002684 DCAR_002688 DCAR_002690 DCAR_002691 DCAR_002708 DCAR_002709 DCAR_002712 DCAR_002714 DCAR_002724 DCAR_002728 DCAR_002729 DCAR_002736 DCAR_002739 DCAR_002754 DCAR_002758 DCAR_002788 DCAR_002789 DCAR_002792 DCAR_002803 DCAR_002808 DCAR_002812 DCAR_002813
DCAR_002817 DCAR_002821 DCAR_002833 DCAR_002843 DCAR_002846 DCAR_002848 DCAR_002850 DCAR_002854 DCAR_002855 DCAR_002864 DCAR_002891 DCAR_002937 DCAR_002940 DCAR_002945 DCAR_002970 DCAR_002973 DCAR_002974 DCAR_002977 DCAR_002984 DCAR_002992 DCAR_003000 DCAR_003007 DCAR_003008 DCAR_003014 DCAR_003015
DCAR_003029 DCAR_003031 DCAR_003033 DCAR_003040 DCAR_003063 DCAR_003071 DCAR_003079 DCAR_003080 DCAR_003093 DCAR_003103 DCAR_003115 DCAR_003116 DCAR_003132 DCAR_003144 DCAR_003148 DCAR_003149 DCAR_003152 DCAR_003155 DCAR_003159 DCAR_003161 DCAR_003163 DCAR_003164 DCAR_003165 DCAR_003171 DCAR_003173
DCAR_003175 DCAR_003195 DCAR_003215 DCAR_003232 DCAR_003236 DCAR_003251 DCAR_003256 DCAR_003261 DCAR_003262 DCAR_003267 DCAR_003274 DCAR_003285 DCAR_003299 DCAR_003304 DCAR_003307 DCAR_003316 DCAR_003318 DCAR_003327 DCAR_003338 DCAR_003345 DCAR_003346 DCAR_003361 DCAR_003375 DCAR_003383 DCAR_003396
DCAR_003414 DCAR_003419 DCAR_003424 DCAR_003427 DCAR_003433 DCAR_003436 DCAR_003441 DCAR_003442 DCAR_003445 DCAR_003449 DCAR_003458 DCAR_003460 DCAR_003465 DCAR_003474 DCAR_003478 DCAR_003484 DCAR_003485 DCAR_003488 DCAR_003497 DCAR_003499 DCAR_003511 DCAR_003530 DCAR_003531 DCAR_003534 DCAR_003540
DCAR_003545 DCAR_003546 DCAR_003549 DCAR_003587 DCAR_003591 DCAR_003592 DCAR_003593 DCAR_003604 DCAR_003623 DCAR_003628 DCAR_003649 DCAR_003681 DCAR_003685 DCAR_003691 DCAR_003710 DCAR_003712 DCAR_003713 DCAR_003716 DCAR_003725 DCAR_003726 DCAR_003749 DCAR_003750 DCAR_003758 DCAR_003771 DCAR_003804
DCAR_003817 DCAR_003831 DCAR_003836 DCAR_003841 DCAR_003849 DCAR_003859 DCAR_003862 DCAR_003869 DCAR_003892 DCAR_003893 DCAR_003899 DCAR_003900 DCAR_003903 DCAR_003916 DCAR_003918 DCAR_003923 DCAR_003925 DCAR_003926 DCAR_003929 DCAR_003962 DCAR_003969 DCAR_003979 DCAR_003990 DCAR_004005 DCAR_004006
DCAR_004039 DCAR_004069 DCAR_004075 DCAR_004090 DCAR_004112 DCAR_004117 DCAR_004119 DCAR_004121 DCAR_004127 DCAR_004139 DCAR_004148 DCAR_004160 DCAR_004162 DCAR_004172 DCAR_004176 DCAR_004206 DCAR_004225 DCAR_004233 DCAR_004245 DCAR_004255 DCAR_004265 DCAR_004273 DCAR_004283 DCAR_004287 DCAR_004290
DCAR_004296 DCAR_004313 DCAR_004316 DCAR_004321 DCAR_004322 DCAR_004357 DCAR_004369 DCAR_004370 DCAR_004381 DCAR_004392 DCAR_004395 DCAR_004397 DCAR_004408 DCAR_004409 DCAR_004427 DCAR_004435 DCAR_004436 DCAR_004440 DCAR_004443 DCAR_004445 DCAR_004463 DCAR_004468 DCAR_004473 DCAR_004482 DCAR_004483
DCAR_004490 DCAR_004500 DCAR_004525 DCAR_004528 DCAR_004538 DCAR_004556 DCAR_004564 DCAR_004565 DCAR_004570 DCAR_004588 DCAR_004618 DCAR_004620 DCAR_004622 DCAR_004623 DCAR_004647 DCAR_004665 DCAR_004667 DCAR_004676 DCAR_004710 DCAR_004737 DCAR_004738 DCAR_004741 DCAR_004745 DCAR_004767 DCAR_004773
DCAR_004774 DCAR_004794 DCAR_004795 DCAR_004796 DCAR_004798 DCAR_004802 DCAR_004809 DCAR_004829 DCAR_004876 DCAR_004886 DCAR_004899 DCAR_004905 DCAR_004907 DCAR_004908 DCAR_004911 DCAR_004916 DCAR_004924 DCAR_004927 DCAR_004940 DCAR_004941 DCAR_004944 DCAR_004945 DCAR_004958 DCAR_004989 DCAR_004990
DCAR_004994 DCAR_004995 DCAR_005013 DCAR_005020 DCAR_005025 DCAR_005028 DCAR_005030 DCAR_005064 DCAR_005065 DCAR_005075 DCAR_005077 DCAR_005083 DCAR_005088 DCAR_005096 DCAR_005116 DCAR_005120 DCAR_005124 DCAR_005125 DCAR_005128 DCAR_005131 DCAR_005151 DCAR_005154 DCAR_005156 DCAR_005161 DCAR_005164
DCAR_005165 DCAR_005174 DCAR_005180 DCAR_005198 DCAR_005212 DCAR_005223 DCAR_005237 DCAR_005241 DCAR_005254 DCAR_005255 DCAR_005275 DCAR_005283 DCAR_005285 DCAR_005302 DCAR_005312 DCAR_005314 DCAR_005327 DCAR_005329 DCAR_005336 DCAR_005343 DCAR_005346 DCAR_005347 DCAR_005362 DCAR_005366 DCAR_005372
DCAR_005374 DCAR_005377 DCAR_005387 DCAR_005388 DCAR_005391 DCAR_005393 DCAR_005394 DCAR_005395 DCAR_005397 DCAR_005398 DCAR_005406 DCAR_005408 DCAR_005426 DCAR_005434 DCAR_005438 DCAR_005451 DCAR_005484 DCAR_005490 DCAR_005500 DCAR_005509 DCAR_005531 DCAR_005535 DCAR_005547 DCAR_005579 DCAR_005587
DCAR_005595 DCAR_005597 DCAR_005606 DCAR_005607 DCAR_005610 DCAR_005621 DCAR_005623 DCAR_005626 DCAR_005631 DCAR_005643 DCAR_005644 DCAR_005645 DCAR_005646 DCAR_005647 DCAR_005652 DCAR_005671 DCAR_005703 DCAR_005710 DCAR_005716 DCAR_005728 DCAR_005754 DCAR_005758 DCAR_005772 DCAR_005775 DCAR_005776
DCAR_005779 DCAR_005785 DCAR_005805 DCAR_005808 DCAR_005810 DCAR_005812 DCAR_005813 DCAR_005815 DCAR_005816 DCAR_005821 DCAR_005835 DCAR_005850 DCAR_005852 DCAR_005876 DCAR_005883 DCAR_005900 DCAR_005908 DCAR_005917 DCAR_005927 DCAR_005928 DCAR_005931 DCAR_005948 DCAR_005950 DCAR_005951 DCAR_005966
DCAR_005967 DCAR_005972 DCAR_005998 DCAR_005999 DCAR_006006 DCAR_006010 DCAR_006014 DCAR_006017 DCAR_006020 DCAR_006024 DCAR_006030 DCAR_006039 DCAR_006040 DCAR_006046 DCAR_006061 DCAR_006062 DCAR_006084 DCAR_006123 DCAR_006129 DCAR_006133 DCAR_006138 DCAR_006140 DCAR_006144 DCAR_006145 DCAR_006150
DCAR_006151 DCAR_006158 DCAR_006167 DCAR_006168 DCAR_006178 DCAR_006185 DCAR_006189 DCAR_006199 DCAR_006211 DCAR_006215 DCAR_006245 DCAR_006253 DCAR_006257 DCAR_006260 DCAR_006261 DCAR_006278 DCAR_006290 DCAR_006293 DCAR_006296 DCAR_006297 DCAR_006311 DCAR_006314 DCAR_006316 DCAR_006334 DCAR_006335
DCAR_006343 DCAR_006353 DCAR_006359 DCAR_006364 DCAR_006366 DCAR_006368 DCAR_006373 DCAR_006380 DCAR_006388 DCAR_006395 DCAR_006400 DCAR_006407 DCAR_006416 DCAR_006424 DCAR_006426 DCAR_006427 DCAR_006439 DCAR_006469 DCAR_006471 DCAR_006472 DCAR_006479 DCAR_006480 DCAR_006501 DCAR_006505 DCAR_006515
DCAR_006524 DCAR_006541 DCAR_006544 DCAR_006547 DCAR_006554 DCAR_006572 DCAR_006586 DCAR_006596 DCAR_006615 DCAR_006617 DCAR_006627 DCAR_006642 DCAR_006647 DCAR_006650 DCAR_006663 DCAR_006675 DCAR_006677 DCAR_006683 DCAR_006685 DCAR_006694 DCAR_006695 DCAR_006721 DCAR_006731 DCAR_006742 DCAR_006743
DCAR_006765 DCAR_006771 DCAR_006775 DCAR_006780 DCAR_006788 DCAR_006790 DCAR_006792 DCAR_006794 DCAR_006808 DCAR_006809 DCAR_006811 DCAR_006843 DCAR_006847 DCAR_006848 DCAR_006851 DCAR_006869 DCAR_006872 DCAR_006873 DCAR_006875 DCAR_006883 DCAR_006885 DCAR_006889 DCAR_006899 DCAR_006900 DCAR_006909
DCAR_006912 DCAR_006916 DCAR_006942 DCAR_006949 DCAR_006950 DCAR_006959 DCAR_006960 DCAR_006961 DCAR_006964 DCAR_006974 DCAR_006977 DCAR_006988 DCAR_006995 DCAR_006997 DCAR_006998 DCAR_007004 DCAR_007008 DCAR_007012 DCAR_007016 DCAR_007035 DCAR_007036 DCAR_007040 DCAR_007041 DCAR_007046 DCAR_007048
DCAR_007051 DCAR_007056 DCAR_007070 DCAR_007091 DCAR_007093 DCAR_007094 DCAR_007111 DCAR_007113 DCAR_007117 DCAR_007118 DCAR_007119 DCAR_007126 DCAR_007140 DCAR_007145 DCAR_007149 DCAR_007160 DCAR_007168 DCAR_007169 DCAR_007184 DCAR_007195 DCAR_007196 DCAR_007199 DCAR_007209 DCAR_007213 DCAR_007217
DCAR_007220 DCAR_007224 DCAR_007230 DCAR_007256 DCAR_007257 DCAR_007267 DCAR_007273 DCAR_007274 DCAR_007282 DCAR_007283 DCAR_007305 DCAR_007316 DCAR_007319 DCAR_007320 DCAR_007331 DCAR_007335 DCAR_007349 DCAR_007353 DCAR_007354 DCAR_007363 DCAR_007372 DCAR_007386 DCAR_007413 DCAR_007415 DCAR_007419
DCAR_007434 DCAR_007440 DCAR_007447 DCAR_007452 DCAR_007462 DCAR_007472 DCAR_007481 DCAR_007488 DCAR_007494 DCAR_007513 DCAR_007519 DCAR_007520 DCAR_007522 DCAR_007529 DCAR_007532 DCAR_007542 DCAR_007562 DCAR_007565 DCAR_007567 DCAR_007577 DCAR_007584 DCAR_007585 DCAR_007586 DCAR_007590 DCAR_007593
DCAR_007600 DCAR_007608 DCAR_007615 DCAR_007621 DCAR_007623 DCAR_007624 DCAR_007627 DCAR_007636 DCAR_007644 DCAR_007648 DCAR_007652 DCAR_007653 DCAR_007654 DCAR_007655 DCAR_007662 DCAR_007664 DCAR_007688 DCAR_007704 DCAR_007711 DCAR_007715 DCAR_007720 DCAR_007721 DCAR_007758 DCAR_007760 DCAR_007761
DCAR_007775 DCAR_007782 DCAR_007788 DCAR_007789 DCAR_007791 DCAR_007795 DCAR_007796 DCAR_007803 DCAR_007812 DCAR_007813 DCAR_007821 DCAR_007823 DCAR_007839 DCAR_007860 DCAR_007867 DCAR_007870 DCAR_007883 DCAR_007885 DCAR_007886 DCAR_007896 DCAR_007903 DCAR_007904 DCAR_007907 DCAR_007930 DCAR_007945
DCAR_007951 DCAR_007960 DCAR_007969 DCAR_007982 DCAR_007993 DCAR_008012 DCAR_008015 DCAR_008017 DCAR_008043 DCAR_008045 DCAR_008047 DCAR_008051 DCAR_008057 DCAR_008066 DCAR_008078 DCAR_008097 DCAR_008126 DCAR_008129 DCAR_008140 DCAR_008151 DCAR_008156 DCAR_008157 DCAR_008162 DCAR_008186 DCAR_008193
DCAR_008194 DCAR_008204 DCAR_008221 DCAR_008222 DCAR_008234 DCAR_008235 DCAR_008244 DCAR_008246 DCAR_008251 DCAR_008253 DCAR_008262 DCAR_008270 DCAR_008289 DCAR_008292 DCAR_008312 DCAR_008321 DCAR_008351 DCAR_008352 DCAR_008355 DCAR_008359 DCAR_008362 DCAR_008366 DCAR_008378 DCAR_008391 DCAR_008392
DCAR_008393 DCAR_008395 DCAR_008406 DCAR_008428 DCAR_008430 DCAR_008444 DCAR_008449 DCAR_008453 DCAR_008458 DCAR_008459 DCAR_008462 DCAR_008463 DCAR_008469 DCAR_008470 DCAR_008482 DCAR_008494 DCAR_008512 DCAR_008515 DCAR_008516 DCAR_008537 DCAR_008557 DCAR_008560 DCAR_008562 DCAR_008563 DCAR_008566
DCAR_008569 DCAR_008575 DCAR_008580 DCAR_008596 DCAR_008616 DCAR_008626 DCAR_008633 DCAR_008635 DCAR_008640 DCAR_008663 DCAR_008671 DCAR_008679 DCAR_008690 DCAR_008695 DCAR_008697 DCAR_008703 DCAR_008704 DCAR_008708 DCAR_008731 DCAR_008742 DCAR_008765 DCAR_008767 DCAR_008768 DCAR_008770 DCAR_008773
DCAR_008774 DCAR_008781 DCAR_008811 DCAR_008817 DCAR_008818 DCAR_008820 DCAR_008821 DCAR_008830 DCAR_008838 DCAR_008839 DCAR_008845 DCAR_008856 DCAR_008859 DCAR_008860 DCAR_008866 DCAR_008878 DCAR_008891 DCAR_008898 DCAR_008899 DCAR_008902 DCAR_008903 DCAR_008904 DCAR_008905 DCAR_008908 DCAR_008923
DCAR_008951 DCAR_008962 DCAR_008966 DCAR_008968 DCAR_008987 DCAR_008991 DCAR_008993 DCAR_009006 DCAR_009008 DCAR_009012 DCAR_009022 DCAR_009057 DCAR_009065 DCAR_009066 DCAR_009070 DCAR_009072 DCAR_009100 DCAR_009103 DCAR_009105 DCAR_009107 DCAR_009113 DCAR_009139 DCAR_009146 DCAR_009147 DCAR_009168
DCAR_009183 DCAR_009185 DCAR_009186 DCAR_009195 DCAR_009204 DCAR_009208 DCAR_009215 DCAR_009216 DCAR_009220 DCAR_009223 DCAR_009224 DCAR_009233 DCAR_009238 DCAR_009243 DCAR_009249 DCAR_009257 DCAR_009258 DCAR_009261 DCAR_009277 DCAR_009283 DCAR_009287 DCAR_009292 DCAR_009301 DCAR_009303 DCAR_009304
DCAR_009323 DCAR_009328 DCAR_009333 DCAR_009336 DCAR_009343 DCAR_009356 DCAR_009363 DCAR_009365 DCAR_009374 DCAR_009384 DCAR_009395 DCAR_009410 DCAR_009412 DCAR_009420 DCAR_009429 DCAR_009430 DCAR_009457 DCAR_009460 DCAR_009462 DCAR_009506 DCAR_009526 DCAR_009529 DCAR_009532 DCAR_009542 DCAR_009545
DCAR_009547 DCAR_009553 DCAR_009557 DCAR_009569 DCAR_009571 DCAR_009577 DCAR_009584 DCAR_009586 DCAR_009588 DCAR_009594 DCAR_009598 DCAR_009605 DCAR_009607 DCAR_009610 DCAR_009619 DCAR_009620 DCAR_009623 DCAR_009631 DCAR_009655 DCAR_009658 DCAR_009664 DCAR_009675 DCAR_009726 DCAR_009730 DCAR_009737
DCAR_009738 DCAR_009742 DCAR_009753 DCAR_009762 DCAR_009769 DCAR_009789 DCAR_009790 DCAR_009797 DCAR_009807 DCAR_009812 DCAR_009822 DCAR_009830 DCAR_009832 DCAR_009840 DCAR_009842 DCAR_009843 DCAR_009854 DCAR_009859 DCAR_009862 DCAR_009870 DCAR_009873 DCAR_009874 DCAR_009876 DCAR_009884 DCAR_009885
DCAR_009891 DCAR_009904 DCAR_009913 DCAR_009935 DCAR_009938 DCAR_009939 DCAR_009940 DCAR_009945 DCAR_009947 DCAR_009949 DCAR_009955 DCAR_009975 DCAR_009991 DCAR_010000 DCAR_010004 DCAR_010008 DCAR_010009 DCAR_010010 DCAR_010013 DCAR_010018 DCAR_010024 DCAR_010027 DCAR_010044 DCAR_010053 DCAR_010055
DCAR_010068 DCAR_010082 DCAR_010085 DCAR_010095 DCAR_010109 DCAR_010113 DCAR_010115 DCAR_010126 DCAR_010135 DCAR_010139 DCAR_010141 DCAR_010151 DCAR_010153 DCAR_010178 DCAR_010195 DCAR_010206 DCAR_010210 DCAR_010216 DCAR_010217 DCAR_010218 DCAR_010231 DCAR_010255 DCAR_010289 DCAR_010290 DCAR_010296
DCAR_010297 DCAR_010300 DCAR_010304 DCAR_010320 DCAR_010321 DCAR_010325 DCAR_010340 DCAR_010346 DCAR_010354 DCAR_010367 DCAR_010378 DCAR_010395 DCAR_010398 DCAR_010401 DCAR_010403 DCAR_010409 DCAR_010415 DCAR_010416 DCAR_010427 DCAR_010429 DCAR_010454 DCAR_010462 DCAR_010486 DCAR_010489 DCAR_010492
DCAR_010499 DCAR_010501 DCAR_010502 DCAR_010504 DCAR_010506 DCAR_010521 DCAR_010522 DCAR_010524 DCAR_010542 DCAR_010545 DCAR_010553 DCAR_010555 DCAR_010561 DCAR_010567 DCAR_010568 DCAR_010578 DCAR_010580 DCAR_010583 DCAR_010589 DCAR_010603 DCAR_010618 DCAR_010627 DCAR_010628 DCAR_010640 DCAR_010646
DCAR_010649 DCAR_010663 DCAR_010665 DCAR_010679 DCAR_010685 DCAR_010701 DCAR_010705 DCAR_010728 DCAR_010734 DCAR_010744 DCAR_010765 DCAR_010766 DCAR_010771 DCAR_010778 DCAR_010828 DCAR_010837 DCAR_010839 DCAR_010847 DCAR_010852 DCAR_010855 DCAR_010859 DCAR_010869 DCAR_010870 DCAR_010871 DCAR_010872
DCAR_010876 DCAR_010882 DCAR_010886 DCAR_010893 DCAR_010907 DCAR_010934 DCAR_010936 DCAR_010952 DCAR_010969 DCAR_010977 DCAR_010985 DCAR_011001 DCAR_011007 DCAR_011035 DCAR_011043 DCAR_011045 DCAR_011048 DCAR_011051 DCAR_011052 DCAR_011069 DCAR_011095 DCAR_011116 DCAR_011143 DCAR_011156 DCAR_011166
DCAR_011167 DCAR_011170 DCAR_011172 DCAR_011176 DCAR_011185 DCAR_011187 DCAR_011189 DCAR_011194 DCAR_011234 DCAR_011242 DCAR_011267 DCAR_011275 DCAR_011277 DCAR_011281 DCAR_011288 DCAR_011295 DCAR_011303 DCAR_011311 DCAR_011326 DCAR_011342 DCAR_011348 DCAR_011358 DCAR_011374 DCAR_011381 DCAR_011386
DCAR_011387 DCAR_011390 DCAR_011402 DCAR_011405 DCAR_011423 DCAR_011437 DCAR_011446 DCAR_011447 DCAR_011450 DCAR_011462 DCAR_011469 DCAR_011506 DCAR_011511 DCAR_011514 DCAR_011542 DCAR_011546 DCAR_011555 DCAR_011561 DCAR_011582 DCAR_011586 DCAR_011587 DCAR_011588 DCAR_011592 DCAR_011593 DCAR_011613
DCAR_011623 DCAR_011630 DCAR_011631 DCAR_011636 DCAR_011640 DCAR_011650 DCAR_011658 DCAR_011668 DCAR_011675 DCAR_011686 DCAR_011702 DCAR_011731 DCAR_011737 DCAR_011738 DCAR_011747 DCAR_011788 DCAR_011789 DCAR_011790 DCAR_011793 DCAR_011795 DCAR_011799 DCAR_011801 DCAR_011806 DCAR_011812 DCAR_011821
DCAR_011826 DCAR_011831 DCAR_011834 DCAR_011843 DCAR_011845 DCAR_011861 DCAR_011866 DCAR_011867 DCAR_011868 DCAR_011870 DCAR_011872 DCAR_011878 DCAR_011888 DCAR_011891 DCAR_011910 DCAR_011915 DCAR_011918 DCAR_011926 DCAR_011936 DCAR_011944 DCAR_011951 DCAR_011963 DCAR_011969 DCAR_011985 DCAR_011998
DCAR_012007 DCAR_012013 DCAR_012019 DCAR_012024 DCAR_012040 DCAR_012041 DCAR_012042 DCAR_012050 DCAR_012051 DCAR_012054 DCAR_012070 DCAR_012071 DCAR_012089 DCAR_012102 DCAR_012114 DCAR_012124 DCAR_012138 DCAR_012147 DCAR_012153 DCAR_012170 DCAR_012210 DCAR_012214 DCAR_012222 DCAR_012224 DCAR_012225
DCAR_012232 DCAR_012242 DCAR_012256 DCAR_012268 DCAR_012269 DCAR_012275 DCAR_012276 DCAR_012277 DCAR_012280 DCAR_012282 DCAR_012317 DCAR_012337 DCAR_012348 DCAR_012354 DCAR_012357 DCAR_012360 DCAR_012366 DCAR_012377 DCAR_012390 DCAR_012391 DCAR_012420 DCAR_012427 DCAR_012464 DCAR_012472 DCAR_012473
DCAR_012486 DCAR_012488 DCAR_012496 DCAR_012515 DCAR_012528 DCAR_012529 DCAR_012532 DCAR_012556 DCAR_012563 DCAR_012566 DCAR_012591 DCAR_012611 DCAR_012626 DCAR_012630 DCAR_012643 DCAR_012645 DCAR_012646 DCAR_012650 DCAR_012654 DCAR_012663 DCAR_012666 DCAR_012673 DCAR_012681 DCAR_012694 DCAR_012704
DCAR_012708 DCAR_012711 DCAR_012718 DCAR_012728 DCAR_012734 DCAR_012746 DCAR_012749 DCAR_012751 DCAR_012752 DCAR_012765 DCAR_012767 DCAR_012769 DCAR_012771 DCAR_012777 DCAR_012787 DCAR_012788 DCAR_012792 DCAR_012793 DCAR_012794 DCAR_012812 DCAR_012822 DCAR_012826 DCAR_012827 DCAR_012831 DCAR_012832
DCAR_012841 DCAR_012844 DCAR_012857 DCAR_012860 DCAR_012870 DCAR_012874 DCAR_012897 DCAR_012901 DCAR_012909 DCAR_012918 DCAR_012919 DCAR_012921 DCAR_012922 DCAR_012926 DCAR_012934 DCAR_012935 DCAR_012937 DCAR_012939 DCAR_012941 DCAR_012943 DCAR_012944 DCAR_012955 DCAR_012975 DCAR_012992 DCAR_012993
DCAR_012999 DCAR_013006 DCAR_013026 DCAR_013029 DCAR_013045 DCAR_013047 DCAR_013048 DCAR_013049 DCAR_013050 DCAR_013057 DCAR_013065 DCAR_013074 DCAR_013076 DCAR_013094 DCAR_013101 DCAR_013103 DCAR_013112 DCAR_013114 DCAR_013141 DCAR_013144 DCAR_013156 DCAR_013162 DCAR_013168 DCAR_013171 DCAR_013177
DCAR_013179 DCAR_013182 DCAR_013187 DCAR_013188 DCAR_013190 DCAR_013192 DCAR_013194 DCAR_013206 DCAR_013207 DCAR_013224 DCAR_013237 DCAR_013238 DCAR_013240 DCAR_013241 DCAR_013242 DCAR_013248 DCAR_013251 DCAR_013267 DCAR_013274 DCAR_013278 DCAR_013279 DCAR_013285 DCAR_013288 DCAR_013290 DCAR_013322
DCAR_013343 DCAR_013344 DCAR_013346 DCAR_013347 DCAR_013352 DCAR_013353 DCAR_013364 DCAR_013394 DCAR_013395 DCAR_013405 DCAR_013408 DCAR_013411 DCAR_013416 DCAR_013429 DCAR_013432 DCAR_013434 DCAR_013437 DCAR_013439 DCAR_013440 DCAR_013446 DCAR_013450 DCAR_013469 DCAR_013474 DCAR_013476 DCAR_013523
DCAR_013532 DCAR_013537 DCAR_013540 DCAR_013546 DCAR_013555 DCAR_013558 DCAR_013559 DCAR_013579 DCAR_013580 DCAR_013596 DCAR_013604 DCAR_013612 DCAR_013614 DCAR_013619 DCAR_013628 DCAR_013638 DCAR_013658 DCAR_013663 DCAR_013683 DCAR_013705 DCAR_013706 DCAR_013707 DCAR_013724 DCAR_013732 DCAR_013736
DCAR_013737 DCAR_013738 DCAR_013763 DCAR_013784 DCAR_013789 DCAR_013798 DCAR_013800 DCAR_013802 DCAR_013808 DCAR_013809 DCAR_013822 DCAR_013843 DCAR_013849 DCAR_013850 DCAR_013851 DCAR_013852 DCAR_013856 DCAR_013859 DCAR_013863 DCAR_013864 DCAR_013866 DCAR_013870 DCAR_013872 DCAR_013883 DCAR_013885
DCAR_013892 DCAR_013894 DCAR_013895 DCAR_013898 DCAR_013903 DCAR_013908 DCAR_013910 DCAR_013912 DCAR_013913 DCAR_013930 DCAR_013937 DCAR_013942 DCAR_013947 DCAR_013954 DCAR_013962 DCAR_013978 DCAR_013979 DCAR_013984 DCAR_014004 DCAR_014006 DCAR_014010 DCAR_014012 DCAR_014013 DCAR_014015 DCAR_014027
DCAR_014028 DCAR_014032 DCAR_014065 DCAR_014070 DCAR_014072 DCAR_014074 DCAR_014077 DCAR_014090 DCAR_014092 DCAR_014101 DCAR_014105 DCAR_014109 DCAR_014115 DCAR_014117 DCAR_014121 DCAR_014122 DCAR_014123 DCAR_014124 DCAR_014128 DCAR_014129 DCAR_014130 DCAR_014133 DCAR_014134 DCAR_014146 DCAR_014150
DCAR_014152 DCAR_014174 DCAR_014182 DCAR_014191 DCAR_014203 DCAR_014210 DCAR_014213 DCAR_014233 DCAR_014252 DCAR_014263 DCAR_014270 DCAR_014271 DCAR_014278 DCAR_014280 DCAR_014281 DCAR_014282 DCAR_014283 DCAR_014290 DCAR_014292 DCAR_014300 DCAR_014314 DCAR_014323 DCAR_014334 DCAR_014339 DCAR_014342
DCAR_014346 DCAR_014359 DCAR_014365 DCAR_014379 DCAR_014380 DCAR_014388 DCAR_014389 DCAR_014394 DCAR_014396 DCAR_014414 DCAR_014423 DCAR_014428 DCAR_014432 DCAR_014433 DCAR_014462 DCAR_014463 DCAR_014464 DCAR_014493 DCAR_014495 DCAR_014500 DCAR_014506 DCAR_014517 DCAR_014524 DCAR_014532 DCAR_014533
DCAR_014555 DCAR_014558 DCAR_014561 DCAR_014575 DCAR_014586 DCAR_014590 DCAR_014596 DCAR_014612 DCAR_014635 DCAR_014639 DCAR_014641 DCAR_014653 DCAR_014662 DCAR_014665 DCAR_014670 DCAR_014691 DCAR_014692 DCAR_014700 DCAR_014713 DCAR_014715 DCAR_014724 DCAR_014726 DCAR_014742 DCAR_014744 DCAR_014767
DCAR_014779 DCAR_014796 DCAR_014801 DCAR_014803 DCAR_014804 DCAR_014814 DCAR_014816 DCAR_014827 DCAR_014830 DCAR_014857 DCAR_014858 DCAR_014886 DCAR_014889 DCAR_014905 DCAR_014906 DCAR_014908 DCAR_014916 DCAR_014917 DCAR_014924 DCAR_014930 DCAR_014932 DCAR_014938 DCAR_014941 DCAR_014944 DCAR_014947
DCAR_014948 DCAR_014956 DCAR_014960 DCAR_014964 DCAR_014976 DCAR_014979 DCAR_014982 DCAR_014986 DCAR_014987 DCAR_014989 DCAR_014999 DCAR_015005 DCAR_015008 DCAR_015016 DCAR_015018 DCAR_015028 DCAR_015036 DCAR_015041 DCAR_015045 DCAR_015049 DCAR_015059 DCAR_015079 DCAR_015086 DCAR_015087 DCAR_015091
DCAR_015092 DCAR_015098 DCAR_015106 DCAR_015107 DCAR_015108 DCAR_015111 DCAR_015120 DCAR_015125 DCAR_015127 DCAR_015171 DCAR_015172 DCAR_015181 DCAR_015183 DCAR_015184 DCAR_015188 DCAR_015197 DCAR_015208 DCAR_015215 DCAR_015225 DCAR_015229 DCAR_015240 DCAR_015244 DCAR_015248 DCAR_015260 DCAR_015262
DCAR_015269 DCAR_015274 DCAR_015277 DCAR_015290 DCAR_015293 DCAR_015303 DCAR_015323 DCAR_015345 DCAR_015362 DCAR_015387 DCAR_015388 DCAR_015402 DCAR_015403 DCAR_015405 DCAR_015424 DCAR_015453 DCAR_015457 DCAR_015458 DCAR_015467 DCAR_015471 DCAR_015472 DCAR_015479 DCAR_015484 DCAR_015486 DCAR_015488
DCAR_015491 DCAR_015500 DCAR_015514 DCAR_015530 DCAR_015538 DCAR_015540 DCAR_015542 DCAR_015546 DCAR_015549 DCAR_015577 DCAR_015597 DCAR_015634 DCAR_015637 DCAR_015646 DCAR_015650 DCAR_015661 DCAR_015664 DCAR_015668 DCAR_015669 DCAR_015674 DCAR_015708 DCAR_015727 DCAR_015750 DCAR_015754 DCAR_015762
DCAR_015775 DCAR_015802 DCAR_015803 DCAR_015852 DCAR_015870 DCAR_015871 DCAR_015877 DCAR_015909 DCAR_015913 DCAR_015915 DCAR_015917 DCAR_015927 DCAR_015932 DCAR_015968 DCAR_015972 DCAR_015996 DCAR_015999 DCAR_016000 DCAR_016001 DCAR_016012 DCAR_016020 DCAR_016022 DCAR_016034 DCAR_016036 DCAR_016045
DCAR_016049 DCAR_016051 DCAR_016064 DCAR_016065 DCAR_016072 DCAR_016077 DCAR_016082 DCAR_016084 DCAR_016090 DCAR_016099 DCAR_016100 DCAR_016110 DCAR_016112 DCAR_016113 DCAR_016121 DCAR_016124 DCAR_016135 DCAR_016150 DCAR_016151 DCAR_016152 DCAR_016157 DCAR_016162 DCAR_016165 DCAR_016169 DCAR_016188
DCAR_016191 DCAR_016211 DCAR_016233 DCAR_016245 DCAR_016248 DCAR_016255 DCAR_016258 DCAR_016259 DCAR_016260 DCAR_016264 DCAR_016267 DCAR_016271 DCAR_016285 DCAR_016293 DCAR_016301 DCAR_016303 DCAR_016310 DCAR_016311 DCAR_016325 DCAR_016334 DCAR_016336 DCAR_016349 DCAR_016351 DCAR_016364 DCAR_016373

Regulon: DCAR_011853 targets
